superpathway of ammonia assimilation (plants)

Organism: Calotropis gigantea
Source: CgiganteaCyc enzyme list, placed on PMN pathways by enzyme name (computationally predicted pathway/genome database)

Identifier: PWY-3282
Synonyms: GS/GOGAT pathway
Pathway class: Ammonia Assimilation
Sub-pathways: ammonia assimilation cycle II; ammonia assimilation cycle I
Evidence in the reference record: curator inference

Summary (from the reference record of this pathway):
The primary nitrogen assimilation routes in photosynthetic eukaryotes and prokaryotes are nitrogen fixation, nitrate assimilation, and ammonia assimilation. Ammonia is liberated by photorespiration, protein and amino acid metabolism, and the breakdown of nitrogen transport compounds. The rate of ammonia generation during photorespiration is about 10 times the rate of nitrate assimilation. The ammonia released from photorespiration is immediately re-assimilated via the ammonia assimilation cycle. The net result of this cycle is the conversion of one molecule of ammonia to one molecule of glutamate at the expense of one ATP molecule. The pathway includes two steps catalyzed by glutamine synthetase (GS) and glutamate synthase (also known as glutamine oxoglutarate aminotansferase or GOGAT), and thus is often referred to as the GS/GOGAT pathway. Two types of GOGAT are known in photosynthetic organisms - NADH-dependent, and ferredoxin-dependent. NADH-GOGAT is found in the nucleus of vascular plants, fungi, and diatoms. The ferredoxin-dependent enzyme is only found in Cyanobacteria and photosynthetic eukaryotes. Plants possess both enzymes. An NADPH-dependent version of GOGAT is found in non-photosynthetic bacteria and archaea (see ammonia assimilation cycle III).

Reactions in order:
[ammonia assimilation cycle II]
1. ammonium + L-glutamate + ATP => H+ + L-glutamine + ADP + phosphate (EC 6.3.1.2; GLUTAMINESYN-RXN)
   enzyme: glutamine synthetase, encoded by CAL_G000072, CAL_G016400, CAL_G005032, CAL_G009731
2. 2-oxoglutarate + L-glutamine + 2 reduced ferredoxin [iron-sulfur] cluster + 2 H+ => 2 L-glutamate + 2 oxidized ferredoxin [iron-sulfur] cluster (EC 1.4.7.1; GLUTAMATE-SYNTHASE-FERREDOXIN-RXN)
   enzyme: glutamate dehydrogenase (ferredoxin), encoded by CAL_G000414
[L-glutamate biosynthesis IV]
3. L-glutamine + 2-oxoglutarate + NADH + H+ => 2 L-glutamate + NAD+ (EC 1.4.1.14; GLUTAMATE-SYNTHASE-NADH-RXN)
   enzyme: glutamate synthase, encoded by CAL_G008466

Genes (6): CAL_G000072, CAL_G016400, CAL_G005032, CAL_G009731, CAL_G000414, CAL_G008466
